Glycolysis in Marinibacterium profundimaris 22II1 22F33
Subsystem of EMBL GEMs Marinibacterium profundimaris 22II1 22F33, a genome-scale metabolic model of Marinibacterium profundimaris 22II1 22F33. It holds 3 reactions and 2 genes.
The model file names no subsystems; reactions are grouped by the subsystem or pathway that their identifiers have in BiGG, VMH, KEGG or MetaCyc, so a group may be only a fragment of its pathway.

reaction | equation | compartment | EC | gene rule | PMID
2DHGLCK: Dehydrogluconokinase | ATP + 2 H+ + 2-Dehydro-D-gluconate → ADP + 6-Phospho-2-dehydro-D-gluconate | cytosol | 2.7.1.13 | WP_088650562.1 | -
PGLCNDH: Phosphogluconate 2 dehydrogenase | NADPH + 6-Phospho-2-dehydro-D-gluconate ⇌ 6-Phospho-D-gluconate + 2 H+ + NADP+ | cytosol | 1.1.1.43 | WP_088650643.1 | -
GADktpp | FAD [cytosol] + D-Gluconate [periplasm] ⇌ FADH2 [cytosol] + 2-Dehydro-D-gluconate [periplasm] | several | 1.1.99.3 | - | -